A KEGG organism pathway
Organism: Winmispira thermophila DSM 6192 (Prokaryotes > Bacteria > Spirochaetota > Winmispira)
Genes are placed on KEGG's reference pathway by orthology. The organism may not use every step.

Reactions:
Chloroacetic acid => Glycolate. Chloroacetic acid + H2O <=> Glycolate + Hydrochloric acid (R05287, EC 3.8.1.2). Catalysed by 2-haloacid dehalogenase: STHERM_c21340.
Acetylene => Ethylene. Acetylene + Reduced ferredoxin + 2 H+ + ATP + H2O <=> Ethylene + Oxidized ferredoxin + ADP + Orthophosphate (R05496, EC 1.18.6.1). Catalysed by nitrogenase molybdenum-iron protein alpha chain: STHERM_c03500; nitrogenase iron protein NifH: STHERM_c03530; nitrogenase molybdenum-iron protein beta chain: STHERM_c03490.

The pathway described above: Chloroalkane and chloroalkene degradation - Winmispira thermophila DSM 6192
KEGG pathway sta00625
Class: Metabolism > Xenobiotics biodegradation and metabolism
